Organism: Methanocella paludicola SANAE. Proteins placed by automatic annotation (unreviewed entries).

Sub-pathway: XMP from IMP
Step 1 of 1: IMP dehydrogenase (EC 1.1.1.205). Genes: guaB (MCP_2987, D1Z2Y7)
  IMP + NAD(+) + H2O = XMP + NADH + H(+) [RHEA:11708]

Pathway: XMP biosynthesis via de novo pathway (purine metabolism) in Methanocella paludicola SANAE.
